Pathway: Cyanoamino acid metabolism - Bifidobacterium breve ACS-071-V-Sch8b
KEGG pathway bbv00460
Organism: Bifidobacterium breve ACS-071-V-Sch8b (Prokaryotes > Bacteria > Actinomycetota > Bifidobacterium)
Derived from the reference map by orthology, which does not show that the pathway is active here.
Class: Metabolism > Metabolism of other amino acids

## Reactions
- Dhurrin => (S)-4-Hydroxymandelonitrile. Dhurrin + H2O <=> (S)-4-Hydroxymandelonitrile + beta-D-Glucose (R10035, EC 3.2.1.21). Catalysed by beta-glucosidase: HMPREF9228_1487, HMPREF9228_1998, HMPREF9228_2002, HMPREF9228_1477; beta-glucosidase: HMPREF9228_1266, HMPREF9228_1715.
- Prunasin => Mandelonitrile. Prunasin + H2O <=> Mandelonitrile + D-Glucose (R02558, EC 3.2.1.21). Catalysed by beta-glucosidase: HMPREF9228_1487, HMPREF9228_1998, HMPREF9228_2002, HMPREF9228_1477; beta-glucosidase: HMPREF9228_1266, HMPREF9228_1715.
- Amygdalin => Prunasin. Prunasin + D-Glucose <=> Amygdalin + H2O (R02985, EC 3.2.1.21). Catalysed by beta-glucosidase: HMPREF9228_1487, HMPREF9228_1998, HMPREF9228_2002, HMPREF9228_1477; beta-glucosidase: HMPREF9228_1266, HMPREF9228_1715.
- Lotaustralin => (2R)-2-Hydroxy-2-methylbutanenitrile. Lotaustralin + H2O <=> (2R)-2-Hydroxy-2-methylbutanenitrile + beta-D-Glucose (R10039, EC 3.2.1.21). Catalysed by beta-glucosidase: HMPREF9228_1487, HMPREF9228_1998, HMPREF9228_2002, HMPREF9228_1477; beta-glucosidase: HMPREF9228_1266, HMPREF9228_1715.
- Linamarin => Acetone cyanohydrin. Linamarin + H2O <=> Acetone cyanohydrin + beta-D-Glucose (R10040, EC 3.2.1.21). Catalysed by beta-glucosidase: HMPREF9228_1487, HMPREF9228_1998, HMPREF9228_2002, HMPREF9228_1477; beta-glucosidase: HMPREF9228_1266, HMPREF9228_1715.
